Pseudomonas plecoglossicida Pp2015

Carbohydrate-active enzymes of this genome, by CAZy family (locus or protein name [GenBank protein]).
Taxonomy ID: 70775
Lineage: cellular organisms; Bacteria; Pseudomonadati; Pseudomonadota; Gammaproteobacteria; Pseudomonadales; Pseudomonadaceae; Pseudomonas; Pseudomonas putida group
Glycoside Hydrolases (GH) in 35 proteins; GlycosylTransferases (GT) in 44 proteins; Polysaccharide Lyases (PL) in 2 proteins; Carbohydrate Esterases (CE) in 2 proteins; Auxiliary Activitys (AA) in 1 proteins; Carbohydrate-Binding Modules (CBM) in 9 proteins

GH3 (2): ACNI2J_20585 (BglX) [YCZ64608.1]; ACNI2J_17460 (NagZ) [YCZ67988.1]
GH5 (1): ACNI2J_19560 [YCZ64415.1]
GH8 (1): ACNI2J_00680 (BcsZ) [YCZ65667.1]
GH13 (4): ACNI2J_13755 (TreS) [YCZ63358.1]; ACNI2J_15895 [YCZ63749.1]; ACNI2J_15860 [YCZ63742.1]; ACNI2J_15890 (TreS) [YCZ63748.1]
GH17 (1): ACNI2J_19305 [YCZ64373.1]
GH17+GT2 (1): ACNI2J_06045 [YCZ66659.1]
GH19 (1): ACNI2J_16825 [YCZ63914.1]
GH23 (5): ACNI2J_11755 [YCZ67725.1]; ACNI2J_05600 (MltF) [YCZ66571.1]; ACNI2J_16195 [YCZ63805.1]; ACNI2J_17530 [YCZ64052.1]; ACNI2J_09460 [YCZ67304.1]
GH23+CBM50+CBM50 (1): ACNI2J_08645 [YCZ67147.1]
GH24 (1): ACNI2J_17170 [YCZ63983.1]
GH50 (1): ACNI2J_20025 [YCZ64501.1]
GH73 (1): ACNI2J_07575 (FlgJ) [YCZ66941.1]
GH77 (1): ACNI2J_15855 (MalQ) [YCZ63741.1]
GH102 (1): ACNI2J_02210 [YCZ65952.1]
GH103 (2): ACNI2J_22635 (MltB) [YCZ64982.1]; ACNI2J_22600 [YCZ64975.1]
GH148 (1): ACNI2J_13240 [YCZ63261.1]
GH186 (1): ACNI2J_01940 [YCZ65905.1]
GHnc (4): ACNI2J_05075 [YCZ66472.1]; ACNI2J_11980 [YCZ67764.1]; ACNI2J_18450 (MltG) [YCZ64217.1]; ACNI2J_22630 [YCZ64981.1]
GT2 (10): ACNI2J_13215 [YCZ63256.1]; ACNI2J_20320 [YCZ64558.1]; ACNI2J_13185 [YCZ63252.1]; ACNI2J_01945 (MdoH) [YCZ65906.1]; ACNI2J_10525 [YCZ67496.1]; ACNI2J_12345 [YCZ67826.1]; ACNI2J_21370 (Alg8) [YCZ64750.1]; ACNI2J_13205 [YCZ63254.1]; ACNI2J_07625 [YCZ66951.1]; ACNI2J_00670 (BcsA) [YCZ65665.1]
GT2+GTnc+GTnc (1): ACNI2J_07590 [YCZ66944.1]
GT4 (8): ACNI2J_17565 [YCZ64059.1]; ACNI2J_02360 [YCZ65980.1]; ACNI2J_13190 [YCZ63253.1]; ACNI2J_02385 [YCZ65985.1]; ACNI2J_04105 [YCZ66293.1]; ACNI2J_19045 [YCZ64322.1]; ACNI2J_20770 [YCZ64639.1]; ACNI2J_23875 [YCZ65209.1]
GT5 (1): ACNI2J_15845 (GlgA) [YCZ63739.1]
GT9 (2): ACNI2J_23880 (WaaC) [YCZ65210.1]; ACNI2J_23885 (WaaF) [YCZ65211.1]
GT19 (1): ACNI2J_06160 (LpxB) [YCZ66682.1]
GT26 (1): ACNI2J_13180 [YCZ63251.1]
GT28 (1): ACNI2J_21105 (MurG) [YCZ64702.1]
GT30 (1): ACNI2J_02435 (WaaA) [YCZ65995.1]
GT35 (1): ACNI2J_01835 [YCZ65887.1]
GT51 (4): ACNI2J_01500 (MtgA) [YCZ65822.1]; ACNI2J_21930 (MrcB) [YCZ64850.1]; ACNI2J_03055 (PbpC) [YCZ66110.1]; ACNI2J_01615 [YCZ67896.1]
GT73 (1): ACNI2J_12010 [YCZ67770.1]
GT84+GH189+GH94 (1): ACNI2J_03490 [YCZ66182.1]
GT104 (1): ACNI2J_18725 (EarP) [YCZ64265.1]
GT112 (1): ACNI2J_25500 [YCZ65518.1]
GT119 (2): ACNI2J_22640 (RodA) [YCZ68023.1]; ACNI2J_21110 (FtsW) [YCZ64703.1]
GT121 (1): ACNI2J_02395 [YCZ65987.1]
GTnc (4): ACNI2J_13325 (NrfB) [YCZ63277.1]; ACNI2J_02380 [YCZ65984.1]; ACNI2J_13195 [YCZ67968.1]; ACNI2J_02375 [YCZ65983.1]
PL5 (1): ACNI2J_21400 [YCZ64755.1]
PL7 (1): ACNI2J_14945 [YCZ63576.1]
CE4 (1): ACNI2J_08040 (PuuE) [YCZ67033.1]
CE11 (1): ACNI2J_21075 (LpxC) [YCZ64696.1]
AA10+CBM12 (1): ACNI2J_15735 [YCZ63720.1]
CBM48+GH13 (3): ACNI2J_15885 (GlgB) [YCZ63747.1]; ACNI2J_15850 (TreZ) [YCZ63740.1]; ACNI2J_15870 (GlgX) [YCZ63744.1]
CBM50 (4): ACNI2J_06240 [YCZ66697.1]; ACNI2J_24335 (LysM) [YCZ65294.1]; ACNI2J_15490 [YCZ63674.1]; ACNI2J_02575 [YCZ66022.1]